Organism: Novosphingobium piscinae. Proteins placed by automatic annotation (unreviewed entries).

Member: 3-hydroxyisobutyrate dehydrogenase (EC 1.1.1.31). Genes: mmsB (H7F53_11820, A0A7X1FZF8)
  3-hydroxy-2-methylpropanoate + NAD(+) = 2-methyl-3-oxopropanoate + NADH + H(+) [RHEA:17681]

Pathway: L-valine degradation (amino-acid degradation) in Novosphingobium piscinae.
